Organism: Parvularcula dongshanensis. Proteins placed by automatic annotation (unreviewed entries).

Member: lipid IVA 3-deoxy-D-manno-octulosonic acid transferase (EC 2.4.99.12). Genes: GGQ59_002643 (A0A840I5H0)
  lipid IVA (E. coli) + CMP-3-deoxy-beta-D-manno-octulosonate = alpha-Kdo-(2->6)-lipid IVA (E. coli) + CMP + H(+) [RHEA:28066]

Pathway: LPS core biosynthesis (bacterial outer membrane biogenesis) in Parvularcula dongshanensis.
